EMBL GEMs Viridibacillus arvi DSM 16317: Exchange and demand reactions
Organism: Viridibacillus arvi DSM 16317
170 reactions.

Boundary reactions, extracellular space, both ways: D-Glucose; H2O; H+; L-Leucine; 3'-AMP; 3'-cmp; 3'-GMP; 3-Methylbutanoic acid; L-alanine-D-glutamate-meso-2,6-diaminoheptanedioate; 3'-UMP; 4-Hydroxybenzaldehyde; 4-Hydroxybenzoate; L-Alanine; Chloride; L-alanine-D-glutamate-meso-2,6-diaminoheptanedioate-D-alanine; 5-Dehydro-D-gluconate; L-Arabinose; L Arabinitol; 4-Aminobutanoate; Acetaldehyde; N-Acetyl-D-glucosamine; Acetate; Choline; N-Acetylneuraminate; Phosphate; Riboflavin; Ammonium; Agmatine; L-Malate; D-Alanyl-D-alanine; L-Asparagine; D-Alanine; L-Glutamine; Glycine; L-Threonine; L-Arginine; Cys-Gly; N-Acetyl-D-glucosamine(anhydrous)N-Acetylmuramic acid; D Arabinose; Fe3+; L-Lysine; L-Aspartate; L-Phenylalanine; Potassium; L-Proline; Beta-Alanine; Methanol; R R 2 3 Butanediol; Butanol; Butyrate (n-C4:0); Benzyl alcohol; Benzoate; Calcium; 1,5-Diaminopentane; Catechol; Choline sulfate; Citrate; Magnesium; Mn2+; Co2+; Zinc; Succinate; Formate; Oxalate; CO2; L-Carnitine; Cytosine; Cu2+; Cu+; O2; L-Glutamate; Cytidine; Decanoate (n-C10:0); Deoxycytidine; Dodecanoate (n-C12:0); D-Lactate; D-Serine; D-Galacturonate; Tetradecanoate (n-C14:0); Ethanolamine; Ethanol; H2; Fe2+; Enterochelin; D-Fructose; L-Fucose; Fumarate; D-Galactose; L-Galactonate; D-Galactonate; Galactitol; D-Glucosamine; Reduced glutathione; D-Gluconate; D-Glucarate; D-Glucuronate; Glycerol 3-phosphate; Glycine betaine; Glycolate; Glycerol; Oxidized glutathione; Hydrogen peroxide; Guanine; Hydrogen sulfide; Hexanesulfonate; L-Histidine; 4-Hydroxyphenylacetate; Hypoxanthine; Hexanoate (n-C6:0); Taurine; L-Idonate; L-Isoleucine; Lactose; L-alanine-L-glutamate; L-Lactate; D-Malate; D-Mannose 1-phosphate; Two linked disacharide pentapeptide murein units (uncrosslinked, middle of chain); Two disacharide linked murein units, pentapeptide crosslinked tetrapeptide (A2pm->D-ala) (middle of chain); Two disacharide linked murein units, pentapeptide corsslinked tripeptide (A2pm->A2pm) (middle of chain); Three linked disacharide pentapeptide murein units (uncrosslinked, middle of chain); Three disacharide linked murein units (pentapeptide crosslinked tetrapeptide (A2pm->D-ala) tetrapeptide corsslinked tetrapeptide (A2pm->D-ala)) (middle of chain); Two disacharide linked murein units, tetrapeptide corsslinked tetrapeptide (A2pm->D-ala) (middle of chain); Three disacharide linked murein units (tetrapeptide crosslinked tetrapeptide (A2pm->D-ala) & tetrapeptide corsslinked tetrapeptide (A2pm->D-ala)) (middle of chain); Two linked disacharide pentapeptide and tetrapeptide murein units (uncrosslinked, middle of chain); Two linked disacharide tetrapeptide murein units (uncrosslinked, middle of chain); Two linked disacharide tetrapeptide and tripeptide murein units (uncrosslinked, middle of chain); Two linked disacharide pentapeptide and tripeptide murein units (uncrosslinked, middle of chain); Melibiose; L-Methionine; L Methionine S oxide; L methionine R oxide; Undecaprenyl-diphospho-N-acetylmuramoyl-(N-acetylglucosamine)-L-ala-D-glu-meso-2,6-diaminopimeloyl-D-ala-D-ala; Undecaprenyl diphosphate; Methanesulfonate; Nitrite; Nitrate; Nitric oxide; Uridine; Oxaloacetate; Undecaprenyl diphosphate galactose-rhamnose-mannose-abequose-acetyl; Octanoate (n-C8:0); Orotate; Phthiocerol dimycocerosate A (Mtb); (R)-Pantothenate; Propionate (n-C3:0); L-Prolinylglycine; O-Phospho-L-serine; Pyruvate; Sulfate.
Boundary reactions, extracellular space, both ways: Urate; L-Tryptophan; L-Tyrosine; L-Valine; Spermidine; Urea; D-Ribose; L-Rhamnose; D-Sorbitol; Shikimate; Sulfur; L-tartrate; Thiamin; Thymidine; Toluene; Uracil; Xanthine.
Boundary reactions, cytosol, leaves the system: Heme O; (2R,4S)-2-methyl-2,3,3,4-tetrahydroxytetrahydrofuran; Siroheme.